Organism: Aquilegia oxysepala
Source: MapMan bin assignment (PLAZA 5.0)

Genes assigned to this bin (1):
- Aqoxy2G03728

MapMan bin: Protein biosynthesis > translation initiation > mRNA loading > eIF-iso4F unwinding complex > component eIF-iso4E
Identifier: 17.4.2.4.1
Parent bin: Protein biosynthesis > translation initiation > mRNA loading > eIF-iso4F unwinding complex
